Vitamin digestion and absorption - Silene latifolia (white campion)
KEGG pathway slaf04977
Organism: Silene latifolia (white campion) (Eukaryotes > Plants > Eudicots > Pink family)
Projected from a reference pathway through KEGG orthologs, so not all of it need apply to this organism.
Only part of this genome's gene assignments is listed here.
Class: Organismal Systems > Digestive system

Vitamins are a diverse and chemically unrelated group of organic substances that share a common feature of being essential for normal health and well-being. They catalyze numerous biochemical reactions. Because humans and other mammals cannot synthesize these compounds (except for some synthesis of niacin), they must obtain them from exogenous sources via intestinal absorption. Vitamins are classified based on their solubility in water or fat. Most of the water-soluble vitamins are transported across the small intestinal membrane by carrier-mediated mechanisms, but vitamin B12, cobalamin, is transported by a receptor-mediated mechanism. Intestinal absorption of fat-soluble vitamins requires all of the processes needed for fat absorption. After digestion, these vitamins and the products of pancreatic hydrolysis of triglycerides (TG) are emulsified by bile salts to form mixed micelles which are taken up by intestinal enterocytes and incorporated into chylomicrons (CM). CM are then secreted into the lymphatic system, and finally moves into the plasma.

## Genes
* 141587084: LIMR family protein At5g01460 [K14617]
* 141594486: LIMR family protein At5g01460-like [K14617]
